One subsystem of EMBL GEMs Rhodopirellula baltica SH 1, a genome-scale metabolic model of Rhodopirellula baltica SH 1: 5 reactions and 2 genes.
The model file names no subsystems; reactions are grouped by the subsystem or pathway that their identifiers have in BiGG, VMH, KEGG or MetaCyc, so a group may be only a fragment of its pathway.

reaction | equation | compartment | EC | gene rule | PMID
Dehydroshikimate dehydratase | 3-Dehydroshikimate -> H2O + 3,4-Dihydroxybenzoate | cytosol | 4.2.1.118 | NP_868847.1 | -
Protocatechuate 3 4 dioxygenase | O2 + 3,4-Dihydroxybenzoate -> 2 H+ + Cis,cis-Butadiene-1,2,4-tricarboxylate | cytosol | 1.13.11.3 | - | -
MUCCY kt | H+ + Cis,cis-Butadiene-1,2,4-tricarboxylate -> 4-Carboxymuconolactone | cytosol | 5.5.1.2 | - | -
4CMLCL kt | H+ + 4-Carboxymuconolactone -> CO2 + 5-Oxo-4,5-dihydrofuran-2-acetate | cytosol | 4.1.1.44 | - | -
3-oxoadipate enol-lactone hydrolase | H2O + 5-Oxo-4,5-dihydrofuran-2-acetate -> H+ + 3-Oxoadipate | cytosol | 3.1.1.24 | NP_868953.1 | -

Subsystem: Aromatic Compounds Degradation, B Ketoadipate pathway